A KEGG organism pathway
Organism: Thermobifida fusca (Prokaryotes > Bacteria > Actinomycetota > Thermobifida)
Genes are placed on KEGG's reference pathway by orthology. The organism may not use every step.

Reactions:
  2-Hydroxy-5-methyl-1-naphthoate => 2,7-Dihydroxy-5-methyl-1-naphthoate. 2-Hydroxy-5-methyl-1-naphthoate + 2 Reduced ferredoxin + 2 H+ + Oxygen <=> 2,7-Dihydroxy-5-methyl-1-naphthoate + 2 Oxidized ferredoxin + H2O (R10796, EC 1.14.15.31). Catalysed by 2-hydroxy-5-methyl-1-naphthoate 7-hydroxylase: Tfu_1257, Tfu_1748, Tfu_2802, Tfu_2976.

Other genes on the map:
  Tfu_1239: putative hydrolase [K21159]

This pathway is Biosynthesis of enediyne antibiotics - Thermobifida fusca.
KEGG pathway tfu01059
Class: Metabolism > Metabolism of terpenoids and polyketides
